Phospholipase C-mediated cascade; FGFR3

Organism: Mus musculus
Source: Reactome R-MMU-5654227

Inferred computationally, by protein orthology, from the curated human pathway; names of forms and residue numbers follow that pathway's proteins.

Evidence (PubMed): 1656221, 15863030, 10579907

Parent pathway: Downstream signaling of activated FGFR3

Steps in order:

Step 1: Activated FGFR3 binds PLCG1
Activated FGFR3 + PIP3 + PLCG1 -> activated FGFR3:PLCG1
Compartment: plasma membrane
Where:
  Activated FGFR3 = any of Activated FGFR3b homodimer, Activated FGFR3c homodimer
  Activated FGFR3b homodimer = complex of HS, 2 p-6Y-FGFR3b (Fgfr3), 2 FGFR3b-binding FGFs
  HS = heparan sulfate
  p-6Y-FGFR3b (Fgfr3): with O4'-phospho-L-tyrosine at 579, O4'-phospho-L-tyrosine at 649, O4'-phospho-L-tyrosine at 650, O4'-phospho-L-tyrosine at 726, O4'-phospho-L-tyrosine at 762, O4'-phospho-L-tyrosine at 772
  FGFR3b-binding FGFs = any of FGF1, FGF8-1, Fgf9, FGF17-1, FGF18, FGF20
  Activated FGFR3c homodimer = complex of HS, 2 p-6Y-FGFR3c (Fgfr3), 2 FGFR3c-binding FGFs
  p-6Y-FGFR3c (Fgfr3): with O4'-phospho-L-tyrosine at 577, O4'-phospho-L-tyrosine at 647, O4'-phospho-L-tyrosine at 648, O4'-phospho-L-tyrosine at 724, O4'-phospho-L-tyrosine at 760, O4'-phospho-L-tyrosine at 770
  FGFR3c-binding FGFs = any of FGF1, FGF2(143-288) (Fgf2), FGF4, FGF5-1, FGF8-1, Fgf9, FGF16, FGF17-1, FGF18, FGF20, GalNAc-T178-FGF23(25-251)
  GalNAc-T178-FGF23(25-251): with O-(N-acetylamino)galactosyl-L-threonine at 178
  PIP3 = 1-phosphatidyl-1D-myo-inositol 3,4,5-trisphosphate(7-)
  activated FGFR3:PLCG1 = complex of Activated FGFR3, PIP3, PLCG1
Evidence (PubMed): 16844695, 1656221, 10652257, 9430633
Follows, from another pathway: Autocatalytic phosphorylation of FGFR3b (in FGFR3b ligand binding and activation); Autocatalytic phosphorylation of FGFR3c (in FGFR3c ligand binding and activation)
Next: step 2

Step 2: Activated FGFR3 phosphorylates PLCG1
4 ATP [cytosol] + activated FGFR3:PLCG1 [plasma membrane] -> activated FGFR3:p-4Y-PLCG1 [plasma membrane] + 4 ADP [cytosol]
Catalyst: activated FGFR3:PLCG1 [plasma membrane], protein tyrosine kinase activity (EC 2.7.10.2)
Where:
  activated FGFR3:p-4Y-PLCG1 = complex of p-4Y-PLCG1 (Plcg1), Activated FGFR3
  p-4Y-PLCG1 (Plcg1): with O4'-phospho-L-tyrosine at 472, O4'-phospho-L-tyrosine at 771, O4'-phospho-L-tyrosine at 783, O4'-phospho-L-tyrosine at 1253
Evidence (PubMed): 10579907
Next: step 3

Step 3: p-4Y-PLCG1 dissociates from activated FGFR3
activated FGFR3:p-4Y-PLCG1 -> Activated FGFR3 + p-4Y-PLCG1 (Plcg1)
Compartment: plasma membrane
Evidence (PubMed): 10579907

Members (13): Fgf1, Fgf16, Fgf17, Fgf18, Fgf2, Fgf20, Fgf23, Fgf4, Fgf5, Fgf8, Fgf9, Fgfr3, Plcg1